Organism: Clavibacter michiganensis subsp. michiganensis. Proteins placed by automatic annotation (unreviewed entries).

Sub-pathway: L-seryl-tRNA(Sec) from L-serine and tRNA(Sec)
Step 1 of 1: serine--tRNA ligase (EC 6.1.1.11). Genes: serS (CMMCAS07_09435, A0A251XNX4)
  tRNA(Ser) + L-serine + ATP = L-seryl-tRNA(Ser) + AMP + diphosphate + H(+) [RHEA:12292]
  tRNA(Sec) + L-serine + ATP = L-seryl-tRNA(Sec) + AMP + diphosphate + H(+) [RHEA:42580]

Pathway: selenocysteinyl-tRNA(Sec) biosynthesis (aminoacyl-trna biosynthesis) in Clavibacter michiganensis subsp. michiganensis.
